Exchange and demand reactions in Halomonas muralis DSM 14789
Subsystem of EMBL GEMs Halomonas muralis DSM 14789, a genome-scale metabolic model of Halomonas muralis DSM 14789. It holds 214 reactions.

Boundary reactions, extracellular space, both ways: (R)-Propane-1,2-diol; (S)-Propane-1,2-diol; D-Glucose; H2O; 1,4-alpha-D-glucan; H+; 2-Phosphoglycolate; 3,4-Dihydroxyphenylacetaldehyde; L-Leucine; 3 Hydroxyphenylacetic acid; L-alanine-D-glutamate-meso-2,6-diaminoheptanedioate; L-Alanine; 4-Hydroxy-L-threonine; Chloride; L-alanine-D-glutamate-meso-2,6-diaminoheptanedioate-D-alanine; 5-Methylthio-D-ribose; Dextrin; Starch; L-Arabinose; 4-Aminobutanoate; Acetoacetate; Acetaldehyde; Acetate; Choline; Phosphate; O-Acetyl-L-serine; Adenosine; Ammonium; Adenine; Agmatine; L-Malate; D-Alanyl-D-alanine; L-Asparagine; L-Cysteine; D-Alanine; L-Glutamine; Glycine; L-Serine; L-Threonine; L-Arginine; Allantoin; Cys-Gly; Maltose; Maltotriose; N-Acetyl-D-glucosamine(anhydrous)N-Acetylmuramic acid; D Arabinose; Fe3+; L-Lysine; Ornithine; L-Aspartate; Arsenite; Arsenate; Potassium; L-Proline; Cellobiose; Methanol; Butanol; Butyrate (n-C4:0); Benzoate; Calcium; Choline sulfate; N,N'-diacetylchitobiose; Citrate; Magnesium; Mn2+; Co2+; Zinc; Succinate; Formate; Cold adapted KDO(2)-lipid (A); Oxalate; CO2; L-Carnitine; Cu2+; Cu+; Cyanate; O2; D-Cysteine; L-Glutamate; Cytidine; Deoxyadenosine; Decanoate (n-C10:0); Deoxycytidine; Dodecanoate (n-C12:0); 2-Dehydro-3-deoxy-D-gluconate; D-Lactate; Dimethyl sulfide; Dimethyl sulfoxide; Dopamine; D-Serine; Deoxyuridine; D-Galacturonate; Hexadecanoate (n-C16:0); Hexadecenoate (n-C16:1); Octadecanoate (n-C18:0); Octadecenoate (n-C18:1); Tetradecanoate (n-C14:0); Ethanolamine; Ethanol; H2; Formaldehyde; Fe2+; Enterochelin; Fe-enterobactin; Ferroxamine; Ferroxamine minus Fe(3); Folate; D-Fructose; D-Fructuronate; Fumarate; Sn-Glycero-3-phosphocholine; Sn-Glycero-3-phosphoethanolamine; Glycerophosphoglycerol; Sn-Glycero-3-phospho-1-inositol; Glycerophosphoserine; D-Galactose; Beta D-Galactose; L-Galactonate; D-Galactonate; D Galactarate; D-Galactarate; Reduced glutathione; D-Gluconate; D-Glucarate; D-Glucuronate; Glycerol 3-phosphate; Glycine betaine; Glycerol 2-phosphate; Glycolate; Glycerol; 4-Amino-4-deoxy-L-arabinose modified core oligosaccharide lipid A (G. metallireducens, variant 1); Oxidized glutathione; Hydrogen peroxide; Guanine; Hydrogen sulfide; L-Histidine; L-Homoserine; 4-Hydroxyphenylacetate; Hypoxanthine; Hexanoate (n-C6:0); Taurine; Isobutyrate; L-Isoleucine; Indole; Myo-Inositol; KDO(2)-lipid IV(A); Lactose; L-alanine-L-glutamate; KDO(2)-lipid (A); L-Lactate.
Boundary reactions, extracellular space, both ways: D-Malate; Maltoheptaose; Maltohexaose; Maltopentaose; Maltotetraose; D-Mannose 6-phosphate; Melibiose; L-Methionine; Molybdate; Nitrous oxide; Nicotinate; NMN; Nitrite; Nitrate; Nitric oxide; Uridine; Oxaloacetate; Undecaprenyl diphosphate galactose-rhamnose-mannose-abequose-acetyl; Octanoate (n-C8:0); Phenylacetaldehyde; Phenylacetic acid; Propionate (n-C3:0); L-Prolinylglycine; Putrescine; Pyridoxamine; Pyridoxine; Pyruvate; Quinate; Sulfate; Urate; L-Tyrosine; L-Valine; Raffinose; Spermidine; Urea; D-Ribose; Salmochelin-S4-Fe-III; Salmochelin-S4; Sulfite; Sulfur; Sucrose; D-tartrate; Tetrathionate; Thymidine; Trimethylamine; Trimethylamine N-oxide; Toluene; Trehalose; Thiosulfate; Tetradecenoate (n-C14:1); Uracil; Xanthine; Xanthosine; D-Xylose; L-Xylulose.
Boundary reactions, cytosol, leaves the system: 2-Octaprenyl-6-hydroxyphenol; P-Cresol; 4-Hydroxy-benzyl alcohol; 5'-deoxyribose; Bis-molybdopterin guanine dinucleotide; Heme O; Lipoate (protein bound); (2R,4S)-2-methyl-2,3,3,4-tetrahydroxytetrahydrofuran; Siroheme.